# Protein homeostasis > ubiquitin-proteasome system > ubiquitin-fold protein conjugation > SUMO conjugation (sumoylation) > SUMO E3 ligase activities

Organism: Zostera marina
Source: MapMan bin assignment (PLAZA 5.0)

Protein homeostasis > ubiquitin-proteasome system > ubiquitin-fold protein conjugation > SUMO conjugation (sumoylation) > SUMO E3 ligase activities > E3 ligase (SIZ1) (1):
Zosma02g21490

Protein homeostasis > ubiquitin-proteasome system > ubiquitin-fold protein conjugation > SUMO conjugation (sumoylation) > SUMO E3 ligase activities > E3 ligase (HPY2/NSE2) (1):
- Zosma01g02160

Identifier: 19.2.2.2.4
Parent bin: Protein homeostasis > ubiquitin-proteasome system > ubiquitin-fold protein conjugation > SUMO conjugation (sumoylation)
Child terms with annotated genes: Protein homeostasis > ubiquitin-proteasome system > ubiquitin-fold protein conjugation > SUMO conjugation (sumoylation) > SUMO E3 ligase activities > E3 ligase (SIZ1) (1); Protein homeostasis > ubiquitin-proteasome system > ubiquitin-fold protein conjugation > SUMO conjugation (sumoylation) > SUMO E3 ligase activities > E3 ligase (HPY2/NSE2) (1)
